Organism: Pseudomonas orientalis. Proteins placed by automatic annotation (unreviewed entries).

Sub-pathway: IMP from 5-formamido-1-(5-phospho-D-ribosyl)imidazole-4-carboxamide
Step 1 of 1: IMP cyclohydrolase (EC 3.5.4.10); phosphoribosylaminoimidazolecarboxamide formyltransferase (EC 2.1.2.3). Genes: purH (SAMN04490197_4419, A0A1H2H5Q1)
  IMP + H2O = 5-formamido-1-(5-phospho-D-ribosyl)imidazole-4-carboxamide [RHEA:18445]
  (6R)-10-formyltetrahydrofolate + 5-amino-1-(5-phospho-beta-D-ribosyl)imidazole-4-carboxamide = 5-formamido-1-(5-phospho-D-ribosyl)imidazole-4-carboxamide + (6S)-5,6,7,8-tetrahydrofolate [RHEA:22192]

Sub-pathway: N(1)-(5-phospho-D-ribosyl)glycinamide from 5-phospho-alpha-D-ribose 1-diphosphate
Step 1 of 2: amidophosphoribosyltransferase (EC 2.4.2.14). Genes: purF (SAMN04490197_1707, A0A0R3A3F9)
  5-phospho-beta-D-ribosylamine + L-glutamate + diphosphate = 5-phospho-alpha-D-ribose 1-diphosphate + L-glutamine + H2O [RHEA:14905]
Step 2 of 2: phosphoribosylamine--glycine ligase (EC 6.3.4.13). Genes: purD (SAMN04490197_4417, A0A1H2H5P8)
  5-phospho-beta-D-ribosylamine + glycine + ATP = N(1)-(5-phospho-beta-D-ribosyl)glycinamide + ADP + phosphate + H(+) [RHEA:17453]

Sub-pathway: N(2)-formyl-N(1)-(5-phospho-D-ribosyl)glycinamide from N(1)-(5-phospho-D-ribosyl)glycinamide (10-formyl THF route)
Step 1 of 1: phosphoribosylglycinamide formyltransferase 1 (EC 2.1.2.2). Genes: purN (SAMN04490197_2018, A0A8B3XY91)
  N(1)-(5-phospho-beta-D-ribosyl)glycinamide + (6R)-10-formyltetrahydrofolate = N(2)-formyl-N(1)-(5-phospho-beta-D-ribosyl)glycinamide + (6S)-5,6,7,8-tetrahydrofolate + H(+) [RHEA:15053]

Sub-pathway: N(2)-formyl-N(1)-(5-phospho-D-ribosyl)glycinamide from N(1)-(5-phospho-D-ribosyl)glycinamide (formate route)
Step 1 of 1: phosphoribosylglycinamide formyltransferase 2 (EC 6.3.1.21). Genes: purT (SAMN04490197_2551, A0A1H2FI60)
  N(1)-(5-phospho-beta-D-ribosyl)glycinamide + formate + ATP = N(2)-formyl-N(1)-(5-phospho-beta-D-ribosyl)glycinamide + ADP + phosphate + H(+) [RHEA:24829]

Sub-pathway: 5-amino-1-(5-phospho-D-ribosyl)imidazole from N(2)-formyl-N(1)-(5-phospho-D-ribosyl)glycinamide
Step 1 of 2: phosphoribosylformylglycinamidine synthase (EC 6.3.5.3). Genes: purL (SAMN04490197_2566, A0A1H2FIH0)
  N(2)-formyl-N(1)-(5-phospho-beta-D-ribosyl)glycinamide + L-glutamine + ATP + H2O = 2-formamido-N(1)-(5-O-phospho-beta-D-ribosyl)acetamidine + L-glutamate + ADP + phosphate + H(+) [RHEA:17129]
Step 2 of 2: phosphoribosylformylglycinamidine cyclo-ligase (EC 6.3.3.1). Genes: purM (SAMN04490197_2017, A0A1H2F2F7)
  2-formamido-N(1)-(5-O-phospho-beta-D-ribosyl)acetamidine + ATP = 5-amino-1-(5-phospho-beta-D-ribosyl)imidazole + ADP + phosphate + H(+) [RHEA:23032]

Sub-pathway: 5-amino-1-(5-phospho-D-ribosyl)imidazole-4-carboxylate from 5-amino-1-(5-phospho-D-ribosyl)imidazole (N5-CAIR route)
Step 1 of 2: 5-(carboxyamino)imidazole ribonucleotide synthase (EC 6.3.4.18). Genes: purK (SAMN04490197_3644, A0A1H2GH30)
  5-amino-1-(5-phospho-beta-D-ribosyl)imidazole + hydrogencarbonate + ATP = 5-carboxyamino-1-(5-phospho-D-ribosyl)imidazole + ADP + phosphate + 2 H(+) [RHEA:19317]
Step 2 of 2: 5-(carboxyamino)imidazole ribonucleotide mutase (EC 5.4.99.18). Genes: purE (SAMN04490197_3645, A0A0R2ZNY5)
  5-carboxyamino-1-(5-phospho-D-ribosyl)imidazole + H(+) = 5-amino-1-(5-phospho-D-ribosyl)imidazole-4-carboxylate [RHEA:13193]

Sub-pathway: 5-amino-1-(5-phospho-D-ribosyl)imidazole-4-carboxamide from 5-amino-1-(5-phospho-D-ribosyl)imidazole-4-carboxylate
Step 1 of 2: phosphoribosylaminoimidazolesuccinocarboxamide synthase (EC 6.3.2.6). Genes: purC (SAMN04490197_5358, A0A0R2ZZL6)
  5-amino-1-(5-phospho-D-ribosyl)imidazole-4-carboxylate + L-aspartate + ATP = (2S)-2-[5-amino-1-(5-phospho-beta-D-ribosyl)imidazole-4-carboxamido]succinate + ADP + phosphate + 2 H(+) [RHEA:22628]
Step 2 of 2: adenylosuccinate lyase (EC 4.3.2.2). Genes: SAMN04490197_1395 (A0A1H2ELI8)
  (2S)-2-[5-amino-1-(5-phospho-beta-D-ribosyl)imidazole-4-carboxamido]succinate = 5-amino-1-(5-phospho-beta-D-ribosyl)imidazole-4-carboxamide + fumarate [RHEA:23920]
  N(6)-(1,2-dicarboxyethyl)-AMP = fumarate + AMP [RHEA:16853]

Sub-pathway: formate from 10-formyl-5,6,7,8-tetrahydrofolate
Step 1 of 1: formyltetrahydrofolate deformylase (EC 3.5.1.10). Genes: purU (SAMN04490197_2470, A0A0R2ZXA3), purU (SAMN04490197_3196, A0A0R2ZXH8)
  (6R)-10-formyltetrahydrofolate + H2O = (6S)-5,6,7,8-tetrahydrofolate + formate + H(+) [RHEA:19833]

Pathway: IMP biosynthesis via de novo pathway (purine metabolism) in Pseudomonas orientalis.
